FAD biosynthesis in Actinomadura mexicana

Class: Cofactor biosynthesis. Proteins placed by automatic annotation (unreviewed entries).

Sub-pathway: FAD from FMN
Step 1 of 1: FAD synthase (EC 2.7.7.2); riboflavin kinase (EC 2.7.1.26). Genes: SAMN06265355_106180 (A0A238YSU7)
  FMN + ATP + H(+) = FAD + diphosphate [RHEA:17237]
  riboflavin + ATP = FMN + ADP + H(+) [RHEA:14357]
